# Oxidative phosphorylation - Leishmania enriettii
KEGG pathway lenr00190
Organism: Leishmania enriettii (Eukaryotes > Protists > Euglenozoa > Kinetoplasts)
Genes are placed on KEGG's reference pathway by orthology. The organism may not use every step.
Class: Metabolism > Energy metabolism

## Reactions
* Succinate + Quinone => Fumarate + Hydroquinone. Quinone + Succinate <=> Hydroquinone + Fumarate (R02164, EC 1.3.5.1). Catalysed by succinate dehydrogenase (ubiquinone) flavoprotein subunit: CUR178_05016 (94172221).
* Ubiquinone + NADH + H+ => Ubiquinol + NAD+. Ubiquinone + NADH + H+ + 4 H+ <=> Ubiquinol + NAD+ + 4 H+ (R11945, EC 7.1.1.2). Catalysed by NADH dehydrogenase (ubiquinone) Fe-S protein 1: CUR178_07107 (94174266); NADH dehydrogenase (ubiquinone) Fe-S protein 7: CUR178_03536 (94170778); NADH dehydrogenase (ubiquinone) flavoprotein 1: CUR178_07675 (94174825); NADH dehydrogenase (ubiquinone) flavoprotein 2: CUR178_05993 (94173180).
* Ubiquinone + Succinate <=> Ubiquinol + Fumarate (R13223, EC 1.3.5.1). Catalysed by succinate dehydrogenase (ubiquinone) flavoprotein subunit: CUR178_05016.

## Other genes on the map
* CUR178_00910 (94168198): ubiquinol-cytochrome c reductase iron-sulfur subunit [K00411; EC 7.1.1.8]
* CUR178_06536 (94173712): ubiquinol-cytochrome c reductase cytochrome c1 subunit [K00413]
* CUR178_06843 (94174005): inorganic pyrophosphatase [K01507; EC 3.6.1.1]
* CUR178_08428 (94175565): inorganic pyrophosphatase [K01507; EC 3.6.1.1]
* CUR178_07110 (94174269): H+-transporting ATPase [K01535; EC 7.1.2.1]
* CUR178_07111 (94174270): H+-transporting ATPase [K01535; EC 7.1.2.1]
* CUR178_03792 (94171030): F-type H+-transporting ATPase subunit c [K02128]
* CUR178_04906 (94172112): F-type H+-transporting ATPase subunit c [K02128]
* CUR178_06219 (94173402): F-type H+-transporting ATPase subunit c [K02128]
* CUR178_06657 (94173827): F-type H+-transporting ATPase subunit c [K02128]
* CUR178_05223 (94172427): F-type H+-transporting ATPase subunit beta [K02133; EC 7.1.2.2]
* CUR178_03279 (94170525): F-type H+-transporting ATPase subunit delta [K02134]
* CUR178_06349 (94173529): F-type H+-transporting ATPase subunit gamma [K02136]
* CUR178_06295 (94173475): V-type H+-transporting ATPase subunit H [K02144]
* CUR178_01663 (94168941): V-type H+-transporting ATPase subunit A [K02145; EC 7.1.2.2]
* CUR178_07692 (94174840): V-type H+-transporting ATPase subunit d [K02146]
* CUR178_04624 (94171841): V-type H+-transporting ATPase subunit B [K02147]
* CUR178_07017 (94174176): V-type H+-transporting ATPase subunit C [K02148]
* CUR178_00825 (94168113): V-type H+-transporting ATPase subunit D [K02149]
* CUR178_00330 (94167628): V-type H+-transporting ATPase subunit E [K02150]
* CUR178_08288 (94175427): V-type H+-transporting ATPase subunit F [K02151]
* CUR178_05401 (94172602): V-type H+-transporting ATPase subunit G [K02152]
* CUR178_04417 (94171635): V-type H+-transporting ATPase subunit e [K02153]
* CUR178_02210 (94169481): V-type H+-transporting ATPase subunit a [K02154]
* CUR178_05580 (94172778): V-type H+-transporting ATPase subunit a [K02154]
* CUR178_04478 (94171696): V-type H+-transporting ATPase 16kDa proteolipid subunit [K02155]
* CUR178_05376 (94172578): V-type H+-transporting ATPase 16kDa proteolipid subunit [K02155]
* CUR178_08347 (94175485): cytochrome c oxidase assembly protein subunit 11 [K02258]
* CUR178_04649 (94171865): heme a synthase [K02259; EC 1.17.99.9]
* CUR178_08411 (94175548): cytochrome c oxidase assembly protein subunit 17 [K02260]
* CUR178_06344 (94173524): cytochrome c oxidase subunit 6b [K02267]
* CUR178_03285 (94170531): V-type H+-transporting ATPase 21kDa proteolipid subunit [K03661]
* CUR178_00576 (94167867): NADH:quinone reductase (non-electrogenic) [K03885; EC 1.6.5.9]
* CUR178_00959 (94168246): NADH dehydrogenase (ubiquinone) 1 alpha subcomplex subunit 9 [K03953]
* CUR178_03493 (94170735): NADH dehydrogenase (ubiquinone) 1 alpha/beta subcomplex 1, acyl-carrier protein [K03955]
